A KEGG organism pathway
Organism: Streptomyces cathayae (Prokaryotes > Bacteria > Actinomycetota > Streptomyces)
The steps and any description are KEGG's general ones. This genome's genes are matched to them by orthology.
Only part of this genome's gene assignments is listed here.

Reaction sequence 1 (genes listed for only part of it)
1. Pimeloyl-[acyl-carrier protein] => 8-Amino-7-oxononanoate. Reaction R10124.
2. New starting compound: Pimeloyl-CoA => 8-Amino-7-oxononanoate. Reaction R03210.
3. 8-Amino-7-oxononanoate => 7,8-Diaminononanoate. S-Adenosyl-L-methionine + 8-Amino-7-oxononanoate <=> S-Adenosyl-4-methylthio-2-oxobutanoate + 7,8-Diaminononanoate (R03231, EC 2.6.1.62). Catalysed by adenosylmethionine---8-amino-7-oxononanoate aminotransferase: PYS65_31000.
4. 7,8-Diaminononanoate => Dethiobiotin. ATP + 7,8-Diaminononanoate + CO2 <=> ADP + Orthophosphate + Dethiobiotin (R03182, EC 6.3.3.3). Catalysed by dethiobiotin synthetase: bioD (PYS65_30995).
5. Dethiobiotin => Biotin. Dethiobiotin + Sulfur donor + 2 S-Adenosyl-L-methionine + 2 e- + 2 H+ <=> Biotin + 2 L-Methionine + 2 5'-Deoxyadenosine (R01078, EC 2.8.1.6). Catalysed by biotin synthase: bioB (PYS65_31005).

Further reactions
* 3-Ketoglutaryl-[acp] methyl ester => 3-Hydroxyglutaryl-[acp] methyl ester. 3-Ketoglutaryl-[acp] methyl ester + NADPH + H+ <=> 3-Hydroxyglutaryl-[acp] methyl ester + NADP+ (R10116, EC 1.1.1.100). Catalysed by 3-oxoacyl-[acyl-carrier protein] reductase: fabG (PYS65_28385), fabG (PYS65_30585).
* 3-Ketopimeloyl-[acp] methyl ester => 3-Hydroxypimeloyl-[acp] methyl ester. 3-Ketopimeloyl-[acp] methyl ester + NADPH + H+ <=> 3-Hydroxypimeloyl-[acp] methyl ester + NADP+ (R10120, EC 1.1.1.100). Catalysed by 3-oxoacyl-[acyl-carrier protein] reductase: fabG.
* 8-Amino-7-(carboxyamino)nonanoate => Dethiobiotin. 8-Amino-7-(carboxyamino)nonanoate + ATP <=> Dethiobiotin + ADP + Orthophosphate (R12934, EC 6.3.3.3). Catalysed by dethiobiotin synthetase: bioD.

This pathway is Biotin metabolism - Streptomyces cathayae.
KEGG pathway scay00780
Class: Metabolism > Metabolism of cofactors and vitamins

Modules complete in this genome
* Biotin biosynthesis, pimeloyl-ACP/CoA => biotin (M00123)
